Integrated stress response (ISR) signaling pathway - Caldicellulosiruptor hydrothermalis
KEGG pathway chd04156
Organism: Caldicellulosiruptor hydrothermalis (Prokaryotes > Bacteria > other Bacillota > Caldicellulosiruptor)
Projected from a reference pathway through KEGG orthologs, so not all of it need apply to this organism.
Class: Cellular Processes > Cell growth and death

## Genes
  Calhy_R0022: tRNA-Met [K14230]
  Calhy_R0039: tRNA-Met [K14230]
  Calhy_R0040: tRNA-Met [K14230]
  Calhy_1186: chaperone protein DnaK [K04043]
  Calhy_0619: chaperonin GroEL [K04077; EC 5.6.1.7]
